Glycogen biosynthesis in Fasciolopsis buskii

Class: Glycan biosynthesis. Proteins placed by automatic annotation (unreviewed entries).

Member: glycogen(starch) synthase (EC 2.4.1.11). Genes: FBUS_05330 (A0A8E0RWT8)
  [(1->4)-alpha-D-glucosyl](n) + UDP-alpha-D-glucose = [(1->4)-alpha-D-glucosyl](n+1) + UDP + H(+) [RHEA:18549]
Member: UTP--glucose-1-phosphate uridylyltransferase (EC 2.7.7.9). Genes: FBUS_07595 (A0A8E0RUB2), FBUS_02585 (A0A8E0S7G5)
  alpha-D-glucose 1-phosphate + UTP + H(+) = UDP-alpha-D-glucose + diphosphate [RHEA:19889]
